# Exopolysaccharide biosynthesis - Chryseobacterium shandongense
KEGG pathway csha00543
Organism: Chryseobacterium shandongense (Prokaryotes > Bacteria > Bacteroidota > Chryseobacterium)
Projected from a reference pathway through KEGG orthologs, so not all of it need apply to this organism.
Class: Metabolism > Glycan biosynthesis and metabolism

Extracellular polysaccharides or exopolysaccharides (EPS) are diverse macromolecules synthesized by microorganisms and secreted into the surrounding environment. Major parts of biofilms for bacterial communities are formed by exopolysaccharides, such as colonic acid, alginate, Psl polysaccharide, poly-N-acetyl-glucosamine and vibrio polysaccharide. Other examples of EPSs include amylovoran and stewartan in plant-pathogenic bacteria, as well as industrially used xanthan.

Genes
- EG350_01730: undecaprenyl/decaprenyl-phosphate alpha-N-acetylglucosaminyl 1-phosphate transferase [K02851; EC 2.7.8.33, 2.7.8.35]
- EG350_11930: undecaprenyl/decaprenyl-phosphate alpha-N-acetylglucosaminyl 1-phosphate transferase [K02851; EC 2.7.8.33, 2.7.8.35]
- EG350_13875: glycosyltransferase family 2 protein [K11936; EC 2.4.1.-]
- EG350_18625: serine acetyltransferase [K00640; EC 2.3.1.30]
